Organism: Szabonella alba. Proteins placed by automatic annotation (unreviewed entries).

Sub-pathway: UDP from UMP (UMPK route)
Step 1 of 1: UMP kinase (EC 2.7.4.22). Genes: pyrH (JL811_18115, A0A8K0Y1Q9)
  UMP + ATP = UDP + ADP [RHEA:24400]

Sub-pathway: CTP from UDP
Step 2 of 2: CTP synthase (glutamine hydrolyzing) (EC 6.3.4.2). Genes: pyrG (JL811_02005, A0A8K0V5U3)
  UTP + L-glutamine + ATP + H2O = CTP + L-glutamate + ADP + phosphate + 2 H(+) [RHEA:26426]
  L-glutamine + H2O = L-glutamate + NH4(+) [RHEA:15889]
  UTP + NH4(+) + ATP = CTP + ADP + phosphate + 2 H(+) [RHEA:16597]

Pathway: CTP biosynthesis via de novo pathway (pyrimidine metabolism) in Szabonella alba.
